Eps8l2
Organism: Mus musculus (translated from human by orthology)
Evidence: text mining, prediction, high-throughput screens or automatic expansion of pathway diagrams; not curated as such by hand
Identifier: Q99K30
Protein name: Epidermal growth factor receptor kinase substrate 8-like protein 2

Text-mined or predicted regulation:
- Mapk8 acts on Eps8l2 [NetworKIN; PMID 17570479]
- Transcription factors without a cited paper, each regulates transcription of Eps8l2: Cebpa, Ctcf, Egr1, Esr1, Foxp1, Mitf, Sox2, Stat1, Tp53 [PAZAR, DoRothEA confidence D]; Cebpb, E2f6, Ebf1, Ep300, Hey1, Max, Myc, Nr2c2, Smc3, Tbp [ENCODE-distal]; Fos, Foxa1 [HOCOMOCO, PAZAR, DoRothEA confidence C]; Hmgn3, Sox9 [ReMap, DoRothEA confidence D]; Hnf4a [ENCODE-proximal, PAZAR, DoRothEA confidence D]; Snai2, Thap1 [HOCOMOCO, JASPAR, ReMap, DoRothEA confidence C]; Tfap2c [ARACNe-GTEx, PAZAR, DoRothEA confidence D]; Zbtb7a [HOCOMOCO, ReMap, DoRothEA confidence C]; Zeb1 [ARACNe-GTEx, ReMap, DoRothEA confidence C]